# Enzyme classification > EC_1 oxidoreductases > EC_1.18 oxidoreductase acting on iron-sulfur protein as donor

Organism: Arabidopsis thaliana
Source: MapMan bin assignment (PLAZA 5.0)

Genes assigned to this bin (2):
- RFNR1 (root FNR 1)
- RFNR2 (root FNR 2)

Identifier: 50.1.17
Parent bin: Enzyme classification > EC_1 oxidoreductases
